Hopanoid biosynthesis in Neoasaia chiangmaiensis

Class: Secondary metabolite biosynthesis. Proteins placed by automatic annotation (unreviewed entries).

Other members. Genes: A0U93_11945 (A0A1U9KSA1)
